Trehalose biosynthesis in Arcanobacterium phocae

Class: Glycan biosynthesis. Proteins placed by automatic annotation (unreviewed entries).

Other members. Genes: SAMN04489737_1458 (A0A1H2LK58)
